NAD(+) biosynthesis in Roseivirga echinicomitans

Class: Cofactor biosynthesis. Proteins placed by automatic annotation (unreviewed entries).

Sub-pathway: quinolinate from L-kynurenine
Step 1 of 3: kynurenine 3-monooxygenase (EC 1.14.13.9). Genes: kmo (AWN68_11640, A0A150X110)
  L-kynurenine + NADPH + O2 + H(+) = 3-hydroxy-L-kynurenine + NADP(+) + H2O [RHEA:20545]
Step 2 of 3: kynureninase (EC 3.7.1.3). Genes: kynU (AWN68_11645, A0A150X104)
  3-hydroxy-L-kynurenine + H2O = 3-hydroxyanthranilate + L-alanine + H(+) [RHEA:25143]
  L-kynurenine + H2O = anthranilate + L-alanine + H(+) [RHEA:16813]
Step 3 of 3: 3-hydroxyanthranilate 3,4-dioxygenase (EC 1.13.11.6). Genes: nbaC (AWN68_11660, A0A150X1H2)
  3-hydroxyanthranilate + O2 = (2Z,4Z)-2-amino-3-carboxymuconate 6-semialdehyde [RHEA:17953]

Sub-pathway: nicotinate D-ribonucleotide from quinolinate
Step 1 of 1: nicotinate-nucleotide diphosphorylase (carboxylating) (EC 2.4.2.19). Genes: AWN68_01490 (A0A150XXX3)
  nicotinate beta-D-ribonucleotide + CO2 + diphosphate = quinolinate + 5-phospho-alpha-D-ribose 1-diphosphate + 2 H(+) [RHEA:12733]

Sub-pathway: deamido-NAD(+) from nicotinate D-ribonucleotide
Step 1 of 1: nicotinate-nucleotide adenylyltransferase (EC 2.7.7.18). Genes: nadD (AWN68_11755, A0A150X128)
  nicotinate beta-D-ribonucleotide + ATP + H(+) = deamido-NAD(+) + diphosphate [RHEA:22860]

Sub-pathway: NAD(+) from deamido-NAD(+) (L-Gln route)
Step 1 of 1: NAD(+) synthase (glutamine-hydrolyzing) (EC 6.3.5.1). Genes: nadE (AWN68_12675, A0A150XV71)
  deamido-NAD(+) + L-glutamine + ATP + H2O = L-glutamate + AMP + diphosphate + NAD(+) + H(+) [RHEA:24384]
